Cysteine biosynthesis in Gallionella capsiferriformans ES-2

Genome GCF_000145255.1 (Betaproteobacteria); 6 of 8 orthologous groups present.

- CysN, Sulfate adenylyltransferase large subunit (COG2895; EC 2.7.7.4): GALF_RS09870 (WP_013293915.1, 416 aa)
- CysC, Adenylylsulfate kinase (COG0529; EC 2.7.1.25): GALF_RS05865 (WP_013293135.1, 203 aa)
- CysH, Phosphoadenylyl sulfate (PAPS) reductase (COG0175; EC 1.8.4.8): GALF_RS03475 (WP_013292667.1, 280 aa), GALF_RS09875 (WP_013293916.1, 301 aa), GALF_RS09880 (WP_013293917.1, 232 aa)
- CysI, Sulfite reductase beta subunit (hemoprotein) (COG0155; EC 1.8.1.2): GALF_RS09890 (WP_013293919.1, 579 aa)
- CysE, Serine acetyltransferase (COG1045; EC 2.3.1.30): GALF_RS03250 (WP_013292625.1, 243 aa)
- CysK, Cysteine synthase (COG0031; EC 2.5.1.47): GALF_RS02975 (WP_013292571.1, 325 aa), GALF_RS03965 (WP_223293747.1, 295 aa)
Not found in this genome: MET3 (COG2046), CysJ (COG0369)
